Pathway: Amino sugar and nucleotide sugar metabolism - Kaistella antarctica
KEGG pathway cant00520
Organism: Kaistella antarctica (Prokaryotes > Bacteria > Bacteroidota > Kaistella)
Projected from a reference pathway through KEGG orthologs, so not all of it need apply to this organism.
Only part of this genome's gene assignments is listed here.
Class: Metabolism > Glycan biosynthesis and metabolism

## GDP-Man biosynthesis, Fru-6P => GDP-Man (module M01000, complete in this genome)
1. D-Fructose 6-phosphate <=> D-Mannose 6-phosphate. D-Mannose 6-phosphate <=> D-Fructose 6-phosphate (R00772, EC 5.3.1.8). Catalysed by mannose-6-phosphate isomerase: manC1 (NCTC13489_02686).
2. D-Mannose 6-phosphate <=> D-Mannose 1-phosphate (R01818, EC 5.4.2.8). Catalysed by phosphomannomutase: algC (NCTC13489_02142).
3. D-Mannose 1-phosphate <=> GDP-mannose. GTP + D-Mannose 1-phosphate <=> Diphosphate + GDP-mannose (R00885, EC 2.7.7.13). Catalysed by mannose-1-phosphate guanylyltransferase: algA (NCTC13489_02210).

## UDP-GlcA/GalA biosynthesis, UDP-Glc => UDP-GlcA => UDP-GalA (module M00999, complete in this genome)
1. UDP-glucose => UDP-glucuronate. UDP-glucose + H2O + 2 NAD+ <=> UDP-glucuronate + 2 NADH + 2 H+ (R00286, EC 1.1.1.22). Catalysed by UDPglucose 6-dehydrogenase: ugd (NCTC13489_01588), tuaD_2 (NCTC13489_01874).
2. UDP-glucuronate <=> UDP-D-galacturonate (R01385, EC 5.1.3.6). Catalysed by UDP-glucuronate 4-epimerase: rfbB_2 (NCTC13489_01587), rfbB_3 (NCTC13489_02252).

## UDP-Galf biosynthesis, UDP-Glc => UDP-Galf (module M01004, complete in this genome)
1. UDP-glucose <=> UDP-alpha-D-galactose (R00291, EC 5.1.3.2). Catalysed by UDP-glucose 4-epimerase: galE_1 (NCTC13489_00129).
2. UDP-alpha-D-galactose <=> UDP-alpha-D-galactofuranose (R00505, EC 5.4.99.9). Catalysed by UDP-galactopyranose mutase: rfbD_1 (NCTC13489_00384).

## UDP-MurNAc biosynthesis, Fru-6P => UDP-MurNAc (module M00995, partly present)
1. D-Fructose 6-phosphate => D-Glucosamine 6-phosphate. L-Glutamine + D-Fructose 6-phosphate <=> L-Glutamate + D-Glucosamine 6-phosphate (R00768, EC 2.6.1.16). Catalysed by glutamine---fructose-6-phosphate transaminase (isomerizing): glmS (NCTC13489_02766).
2. D-Glucosamine 6-phosphate <=> alpha-D-Glucosamine 1-phosphate. Reaction R02060.
3. alpha-D-Glucosamine 1-phosphate => N-Acetyl-alpha-D-glucosamine 1-phosphate. Reaction R05332.
4. N-Acetyl-alpha-D-glucosamine 1-phosphate => UDP-N-acetyl-alpha-D-glucosamine. Reaction R00416.
5. UDP-N-acetyl-alpha-D-glucosamine => UDP-N-acetyl-3-(1-carboxyvinyl)-D-glucosamine. Phosphoenolpyruvate + UDP-N-acetyl-alpha-D-glucosamine <=> UDP-N-acetyl-3-(1-carboxyvinyl)-D-glucosamine + Orthophosphate (R00660, EC 2.5.1.7). Catalysed by UDP-N-acetylglucosamine 1-carboxyvinyltransferase: murA (NCTC13489_00095).
6. UDP-N-acetyl-3-(1-carboxyvinyl)-D-glucosamine => UDP-N-acetylmuramate. UDP-N-acetylmuramate + NAD+ <=> UDP-N-acetyl-3-(1-carboxyvinyl)-D-glucosamine + NADH + H+ (R03191, EC 1.3.1.98). Catalysed by UDP-N-acetylmuramate dehydrogenase: murB (NCTC13489_02656). Alternatively: UDP-N-acetylmuramate + NADP+ <=> UDP-N-acetyl-3-(1-carboxyvinyl)-D-glucosamine + NADPH + H+ (R03192, EC 1.3.1.98). Catalysed by UDP-N-acetylmuramate dehydrogenase: murB.

## UDP-Glc biosynthesis, Glc => UDP-Glc (module M00549, partly present)
1. alpha-D-Glucose => alpha-D-Glucose 6-phosphate. ATP + alpha-D-Glucose <=> ADP + alpha-D-Glucose 6-phosphate (R01786, EC 2.7.1.2). Catalysed by glucokinase: glk (NCTC13489_00884); glucokinase: glcK (NCTC13489_02249).
2. alpha-D-Glucose 6-phosphate <=> D-Glucose 1-phosphate. D-Glucose 1-phosphate <=> alpha-D-Glucose 6-phosphate (R00959, EC 5.4.2.2). Catalysed by phosphoglucomutase: pgcA (NCTC13489_00840).
3. D-Glucose 1-phosphate <=> UDP-glucose. Reaction R00289.

## UDP-MurNAc biosynthesis, anhMurNAc => UDP-MurNAc (module M00996, partly present)
1. 1,6-Anhydro-N-acetyl-beta-muramate => N-Acetylmuramic acid 6-phosphate. ATP + 1,6-Anhydro-N-acetyl-beta-muramate + H2O <=> ADP + N-Acetylmuramic acid 6-phosphate (R12755, EC 2.7.1.170). Catalysed by anhydro-N-acetylmuramic acid kinase: anmK (NCTC13489_00728).
2. N-Acetylmuramic acid 6-phosphate => N-Acetylmuramate. Reaction R11785.
3. N-Acetylmuramate => N-Acetylmuramic acid alpha-1-phosphate. Reaction R11024.
4. N-Acetylmuramic acid alpha-1-phosphate => UDP-N-acetylmuramate. N-Acetylmuramic acid alpha-1-phosphate + UTP <=> UDP-N-acetylmuramate + Diphosphate (R11025, EC 2.7.7.99). Catalysed by N-acetyl-alpha-D-muramate 1-phosphate uridylyltransferase: rfbF_2 (NCTC13489_01933).

## Further reactions
* UDP-N-acetyl-alpha-D-glucosamine <=> UDP-N-acetyl-D-galactosamine (R00418, EC 5.1.3.7). Catalysed by UDP-N-acetylglucosamine/UDP-N-acetyl-alpha-D-glucosaminouronate 4-epimerase: galE_3 (NCTC13489_01590).
* Chitobiose => N-Acetyl-D-glucosamine. Chitobiose + H2O <=> 2 N-Acetyl-D-glucosamine (R00022, EC 3.2.1.52). Catalysed by beta-N-acetylhexosaminidase: ybbD (NCTC13489_02438).
* alpha-D-Glucose 6-phosphate <=> beta-D-Fructose 6-phosphate (R02740, EC 5.3.1.9). Catalysed by glucose-6-phosphate isomerase: pgi (NCTC13489_02348).
* alpha-D-Glucose 6-phosphate <=> D-Fructose 6-phosphate (R13199, EC 5.3.1.9). Catalysed by glucose-6-phosphate isomerase: pgi.
* D-Glucose 1-phosphate <=> ADP-glucose. ATP + D-Glucose 1-phosphate <=> Diphosphate + ADP-glucose (R00948, EC 2.7.7.27). Catalysed by glucose-1-phosphate adenylyltransferase: glgC (NCTC13489_00239).
* D-Glucose 1-phosphate => dTDP-glucose. dTTP + D-Glucose 1-phosphate <=> Diphosphate + dTDP-glucose (R02328, EC 2.7.7.24). Catalysed by glucose-1-phosphate thymidylyltransferase: rmlA (NCTC13489_01515), gtaB (NCTC13489_02447).
* UDP-L-arabinose <=> UDP-L-arabinofuranose (R09009, EC 5.4.99.9). Catalysed by UDP-galactopyranose mutase: rfbD_1.

## Modules complete in this genome
* UDP-GlcA/GalA biosynthesis, UDP-Glc => UDP-GlcA => UDP-GalA (M00999)
* UDP-Galf biosynthesis, UDP-Glc => UDP-Galf (M01004)
* GDP-Man biosynthesis, Fru-6P => GDP-Man (M01000)
